Organism: Panicum hallii
Source: MapMan bin assignment (PLAZA 5.0)

Genes assigned to this bin (1):
- Pahal.7G180600

MapMan bin: Protein homeostasis > ubiquitin-proteasome system > ubiquitin-fold protein conjugation > ubiquitin conjugation (ubiquitylation) > ubiquitin-ligase E3 activities > RING-domain E3 ligase activities > RING-C2-class E3 ligase
Identifier: 19.2.2.1.4.3.1
Parent bin: Protein homeostasis > ubiquitin-proteasome system > ubiquitin-fold protein conjugation > ubiquitin conjugation (ubiquitylation) > ubiquitin-ligase E3 activities > RING-domain E3 ligase activities
